A KEGG organism pathway
Organism: Roseinatronobacter bogoriensis subsp. barguzinensis (Prokaryotes > Bacteria > Alphaproteobacteria > Roseinatronobacter)
The steps and any description are KEGG's general ones. This genome's genes are matched to them by orthology.

## Reactions
- L-Glutamate => L-Glutamyl 5-phosphate. ATP + L-Glutamate <=> ADP + L-Glutamyl 5-phosphate (R00239, EC 2.7.2.11). Catalysed by glutamate 5-kinase: BG454_12465.
- L-Glutamyl 5-phosphate => L-Glutamate 5-semialdehyde. L-Glutamate 5-semialdehyde + Orthophosphate + NADP+ <=> L-Glutamyl 5-phosphate + NADPH + H+ (R03313, EC 1.2.1.41). Catalysed by glutamate-5-semialdehyde dehydrogenase: BG454_12460.

The pathway described above: Carbapenem biosynthesis - Roseinatronobacter bogoriensis subsp. barguzinensis
KEGG pathway rbg00332
Class: Metabolism > Biosynthesis of other secondary metabolites
